Pyruvate metabolism - Conger conger (European conger)
KEGG pathway ccog00620
Organism: Conger conger (European conger) (Eukaryotes > Animals > Fishes > other Teleostei)
Genes are placed on KEGG's reference pathway by orthology. The organism may not use every step.
Class: Metabolism > Carbohydrate metabolism

## Pyruvate oxidation, pyruvate => acetyl-CoA (module M00307, complete in this genome)
Step 1: Pyruvate + Thiamin diphosphate => 2-(alpha-Hydroxyethyl)thiamine diphosphate. Pyruvate + Thiamin diphosphate <=> 2-(alpha-Hydroxyethyl)thiamine diphosphate + CO2 (R00014, EC 1.2.4.1). Catalysed by pyruvate dehydrogenase E1 component subunit alpha: 133134103; pyruvate dehydrogenase E1 component subunit beta: pdhb (133109578), 133139397.
Step 2: 2-(alpha-Hydroxyethyl)thiamine diphosphate + Enzyme N6-(lipoyl)lysine <=> [Dihydrolipoyllysine-residue acetyltransferase] S-acetyldihydrolipoyllysine + Thiamin diphosphate (R03270, EC 1.2.4.1). Catalysed by pyruvate dehydrogenase E1 component subunit alpha: 133134103; pyruvate dehydrogenase E1 component subunit beta: pdhb, 133139397.
Step 3: [Dihydrolipoyllysine-residue acetyltransferase] S-acetyldihydrolipoyllysine <=> Acetyl-CoA + Enzyme N6-(dihydrolipoyl)lysine. Acetyl-CoA + Enzyme N6-(dihydrolipoyl)lysine <=> CoA + [Dihydrolipoyllysine-residue acetyltransferase] S-acetyldihydrolipoyllysine (R02569, EC 2.3.1.12). Catalysed by pyruvate dehydrogenase E2 component (dihydrolipoyllysine-residue acetyltransferase): 133107712, dlat (133133100).
  Alternative to steps 1-3: Pyruvate => Acetyl-CoA. Pyruvate + CoA + NAD+ <=> Acetyl-CoA + CO2 + NADH + H+ (R00209, EC 1.2.1.104). Catalysed by pyruvate dehydrogenase E1 component subunit alpha: 133134103; pyruvate dehydrogenase E1 component subunit beta: pdhb, 133139397; dihydrolipoyl dehydrogenase: dldh (133135714); pyruvate dehydrogenase E2 component (dihydrolipoyllysine-residue acetyltransferase): 133107712, dlat.
Step 4: Enzyme N6-(dihydrolipoyl)lysine <=> Enzyme N6-(lipoyl)lysine. Enzyme N6-(dihydrolipoyl)lysine + NAD+ <=> Enzyme N6-(lipoyl)lysine + NADH + H+ (R07618, EC 1.8.1.4). Catalysed by dihydrolipoyl dehydrogenase: dldh.

## Further reactions
  (S)-Malate <=> Pyruvate + CO2. (S)-Malate + NADP+ <=> Pyruvate + CO2 + NADPH + H+ (R00216, EC 1.1.1.40). Catalysed by malate dehydrogenase (oxaloacetate-decarboxylating)(NADP+): me3 (133116510), me1 (133135053).
  Oxaloacetate <=> (S)-Malate. (S)-Malate + NAD+ <=> Oxaloacetate + NADH + H+ (R00342, EC 1.1.1.37). Catalysed by malate dehydrogenase: mdh1ab (133118322), 133122246; malate dehydrogenase: mdh2 (133133782).
  Phosphoenolpyruvate => Pyruvate. ATP + Pyruvate <=> ADP + Phosphoenolpyruvate (R00200, EC 2.7.1.40). Catalysed by pyruvate kinase: 133111203, pkma (133130185), pklr (133130268).
  Acetyl phosphate => Acetate. Acetyl phosphate + H2O <=> Acetate + Orthophosphate (R00317, EC 3.6.1.7). Catalysed by acylphosphatase: 133118414, 133121580, 133124639, acyp1 (133125912).
  Acetyl-CoA => Acetate. Acetyl-CoA + H2O <=> CoA + Acetate (R00227, EC 3.1.2.1). Catalysed by acetyl-CoA hydrolase: 133142340.
  Acetate <=> Acetyl adenylate. ATP + Acetate <=> Diphosphate + Acetyl adenylate (R00316, EC 6.2.1.1). Catalysed by acetyl-CoA synthetase: 133109823, acss1 (133117953), 133128475, acss2l (133136960), acss2 (133138450).
  Acetyl adenylate <=> Acetyl-CoA. Acetyl adenylate + CoA <=> AMP + Acetyl-CoA (R00236, EC 6.2.1.1). Catalysed by acetyl-CoA synthetase: 133109823, acss1, 133128475, acss2l, acss2.
  Acetyl-CoA => Acetoacetyl-CoA. 2 Acetyl-CoA <=> CoA + Acetoacetyl-CoA (R00238, EC 2.3.1.9). Catalysed by acetyl-CoA C-acetyltransferase: acat2 (133127987), acat1 (133132851).
  (S)-Malate <=> Pyruvate. (S)-Malate + NAD+ <=> Pyruvate + CO2 + NADH + H+ (R00214, EC 1.1.1.38). Catalysed by malate dehydrogenase (oxaloacetate-decarboxylating): me2 (133140771).
  Pyruvate => Oxaloacetate. ATP + Pyruvate + HCO3- <=> ADP + Orthophosphate + Oxaloacetate (R00344, EC 6.4.1.1). Catalysed by pyruvate carboxylase: 133120156, 133124235.
  Acetyl-CoA => Malonyl-CoA. ATP + Acetyl-CoA + HCO3- <=> ADP + Orthophosphate + Malonyl-CoA (R00742, EC 6.4.1.2). Catalysed by acetyl-CoA carboxylase / biotin carboxylase 2: acacb (133140417); acetyl-CoA carboxylase / biotin carboxylase 1: acaca (133132525).
  (R)-Lactate => Pyruvate. (R)-Lactate + 2 Ferricytochrome c <=> Pyruvate + 2 Ferrocytochrome c + 2 H+ (R00197, EC 1.1.2.4). Catalysed by D-lactate dehydrogenase (cytochrome): ldhd (133111555).
  Phosphoenolpyruvate => Pyruvate. Nucleoside triphosphate + Pyruvate <=> NDP + Phosphoenolpyruvate (R02320, EC 2.7.1.40). Catalysed by pyruvate kinase: 133111203, pkma, pklr.
  Oxaloacetate <=> Phosphoenolpyruvate. GTP + Oxaloacetate <=> GDP + Phosphoenolpyruvate + CO2 (R00431, EC 4.1.1.32). Catalysed by phosphoenolpyruvate carboxykinase (GTP): pck1 (133110008), pck2 (133137115).
  Oxaloacetate <=> Phosphoenolpyruvate. ITP + Oxaloacetate <=> IDP + Phosphoenolpyruvate + CO2 (R00726, EC 4.1.1.32). Catalysed by phosphoenolpyruvate carboxykinase (GTP): pck1, pck2.
  (S)-Malate <=> Fumarate. (S)-Malate <=> Fumarate + H2O (R01082, EC 4.2.1.2). Catalysed by fumarate hydratase, class II: fh (133121656).
  (S)-Lactate <=> Pyruvate. (S)-Lactate + NAD+ <=> Pyruvate + NADH + H+ (R00703, EC 1.1.1.27). Catalysed by L-lactate dehydrogenase: 133111182, ldha (133111301), 133130335, ldhba (133134936).
  Ethanol <=> Acetaldehyde. Ethanol + NADP+ <=> Acetaldehyde + NADPH + H+ (R00746, EC 1.1.1.2). Catalysed by alcohol dehydrogenase (NADP+): akr1a1b (133125860), akr1a1a (133140424).
  Acetaldehyde <=> Acetate. Acetaldehyde + NAD+ + H2O <=> Acetate + NADH + H+ (R00710, EC 1.2.1.3). Catalysed by aldehyde dehydrogenase (NAD+): 133107597, 133108646, aldh16a1 (133115053), 133132594, 133132595, 133140119; aldehyde dehydrogenase family 9 member A1: aldh9a1a.1 (133127503); aldehyde dehydrogenase family 7 member A1: aldh7a1 (133141910).
  Ethanol <=> Acetaldehyde. Ethanol + NAD+ <=> Acetaldehyde + NADH + H+ (R00754, EC 1.1.1.1). Catalysed by S-(hydroxymethyl)glutathione dehydrogenase / alcohol dehydrogenase: 133130022, 133130023, 133130050, 133130312, 133130353, 133130377, 133130821, 133131280.
  (R)-S-Lactoylglutathione => (R)-Lactate. (R)-S-Lactoylglutathione + H2O <=> Glutathione + (R)-Lactate (R01736, EC 3.1.2.6). Catalysed by hydroxyacylglutathione hydrolase: hagh (133114669).
  (R)-Lactaldehyde <=> Methylglyoxal. (R)-Lactaldehyde + NAD+ <=> Methylglyoxal + NADH + H+ (R02527, EC 1.1.1.79). Catalysed by glyoxylate/hydroxypyruvate reductase: 133130036, 133130166, grhprb (133130624), 133130815, 133131065.
  (R)-S-Lactoylglutathione <=> Methylglyoxal. (R)-S-Lactoylglutathione <=> Glutathione + Methylglyoxal (R02530, EC 4.4.1.5). Catalysed by lactoylglutathione lyase: glo1 (133135354).

## Compounds on the reference map, across all species
Pyruvate; Acetyl-CoA; Acetate; Oxaloacetate; Succinate; Formate; Thiamin diphosphate; Phosphoenolpyruvate; Malonyl-CoA; Acetaldehyde; Fumarate; (S)-Malate; (S)-Lactate; Acetyl phosphate; (R)-Lactate; Acetoacetyl-CoA; (S)-Lactaldehyde; Ethanol; Methylglyoxal; (R)-Lactaldehyde; (R)-2-Hydroxybutane-1,2,4-tricarboxylate; (R)-2-Ethylmalate; alpha-Isopropylmalate; Acetylenedicarboxylate; (R)-S-Lactoylglutathione; 2-Hydroxyethylenedicarboxylate; 2-(alpha-Hydroxyethyl)thiamine diphosphate; Acetyl adenylate; 2-Propylmalate; Enzyme N6-(lipoyl)lysine; Enzyme N6-(dihydrolipoyl)lysine; [Dihydrolipoyllysine-residue acetyltransferase] S-acetyldihydrolipoyllysine

## Modules complete in this genome
  Pyruvate oxidation, pyruvate => acetyl-CoA (M00307)

## Related pathways
  Glycolysis / Gluconeogenesis; Citrate cycle (TCA cycle); Fatty acid biosynthesis; Alanine, aspartate and glutamate metabolism; Glycine, serine and threonine metabolism; Valine, leucine and isoleucine biosynthesis; Glyoxylate and dicarboxylate metabolism; Propanoate metabolism; Butanoate metabolism; Nicotinate and nicotinamide metabolism
